D-alanine biosynthesis in Paenibacillus uliginis N3/975

Class: Amino-acid biosynthesis. Proteins placed by automatic annotation (unreviewed entries).

Sub-pathway: D-alanine from L-alanine
Step 1 of 1: alanine racemase (EC 5.1.1.1). Genes: SAMN05661091_0982 (A0A1X7GRQ1)
  L-alanine = D-alanine [RHEA:20249]
